Synthesis and degradation of ketone bodies in Eremothecium sinecaudum
Subsystem of ecModel_batch_improved (Yeast-Species-GEMs, ec_Eremothecium_sinecaudum_GEM), a genome-scale metabolic model of Eremothecium sinecaudum. It holds 6 reactions and 2 genes.

1. acetyl-CoA C-acetyltransferase (r_0103), EC 2.3.1.9
   2 acetyl-CoA → acetoacetyl-CoA + coenzyme A  (cytoplasm)
   Genes: A0A0X8HRE7_9SACH

2. acetyl-CoA C-acetyltransferase (reversible) (r_0103_REV), EC 2.3.1.9
   acetoacetyl-CoA + coenzyme A → 2 acetyl-CoA  (cytoplasm)
   Genes: A0A0X8HRE7_9SACH

3. hydroxymethylglutaryl CoA synthase (No1) (r_0559No1)
   acetoacetyl-CoA + acetyl-CoA + H2O + 0.0041646 prot_A0A0X8HU50 → 3-hydroxy-3-methylglutaryl-CoA + coenzyme A + H+  (cytoplasm)
   Genes: A0A0X8HU50_9SACH

4. acetyl-CoA C-acetyltransferase (r_0104), EC 2.3.1.9
   2 acetyl-CoA → acetoacetyl-CoA + coenzyme A  (mitochondrion)
   Genes: A0A0X8HRE7_9SACH

5. acetyl-CoA C-acetyltransferase (reversible) (r_0104_REV), EC 2.3.1.9
   acetoacetyl-CoA + coenzyme A → 2 acetyl-CoA  (mitochondrion)
   Genes: A0A0X8HRE7_9SACH

6. hydroxymethylglutaryl CoA synthase (No1) (r_0560No1)
   acetoacetyl-CoA [mitochondrion] + acetyl-CoA [mitochondrion] + H2O [mitochondrion] + 0.0041646 prot_A0A0X8HU50 [cytoplasm] → 3-hydroxy-3-methylglutaryl-CoA [mitochondrion] + coenzyme A [mitochondrion] + H+ [mitochondrion]
   Genes: A0A0X8HU50_9SACH

Genes: A0A0X8HRE7_9SACH, A0A0X8HU50_9SACH